# Biosynthesis of unsaturated fatty acids - Tsuneonella dongtanensis
KEGG pathway ado01040
Organism: Tsuneonella dongtanensis (Prokaryotes > Bacteria > Alphaproteobacteria > Tsuneonella)
The steps and any description are KEGG's general ones. This genome's genes are matched to them by orthology.
Class: Metabolism > Lipid metabolism

## Reactions
* Palmitoyl-CoA => Hexadecanoic acid. Palmitoyl-CoA + H2O <=> CoA + Hexadecanoic acid (R01274, EC 3.1.2.2, 3.1.2.20, 3.1.2.-). Catalysed by acyl-CoA thioesterase I: A6F68_01252; acyl-CoA thioesterase II: tesB (A6F68_01434).
